Folate biosynthesis in Spongiibacter IMCC21906

Genome GCF_001010805.1 (Gammaproteobacteria); 8 of 9 orthologous groups present.

- FolE, GTP cyclohydrolase I (COG0302; EC 3.5.4.16): IMCC21906_RS10870 (WP_047012184.1, 181 aa)
  GTP + H2O = 7,8-dihydroneopterin 3'-triphosphate + formate + H(+)
- NIF3, GTP cyclohydrolase II (COG0327; EC 3.5.4.16): IMCC21906_RS05860 (WP_047011386.1, 252 aa)
  GTP + H2O = 7,8-dihydroneopterin 3'-triphosphate + formate + H(+)
- PhoA, Alkaline phosphatase (COG1785; EC 3.1.3.1): IMCC21906_RS07790 (WP_047011698.1, 558 aa)
  a phosphate monoester + H2O = an alcohol + phosphate
- FolB, Dihydroneopterin aldolase (COG1539; EC 4.1.2.25): IMCC21906_RS08225 (WP_047011764.1, 124 aa)
  7,8-dihydroneopterin = 6-hydroxymethyl-7,8-dihydropterin + glycolaldehyde
- FolK, 7,8-dihydro-6-hydroxymethylpterin-pyrophosphokinase (COG0801; EC 2.7.6.3): IMCC21906_RS04235 (WP_047011131.1, 157 aa), IMCC21906_RS08230 (WP_156166017.1, 169 aa)
  6-hydroxymethyl-7,8-dihydropterin + ATP = (7,8-dihydropterin-6-yl)methyl diphosphate + AMP + H(+)
- FolP, Dihydropteroate synthase (COG0294; EC 2.5.1.15): IMCC21906_RS15415 (WP_197085915.1, 266 aa)
  (7,8-dihydropterin-6-yl)methyl diphosphate + 4-aminobenzoate = 7,8-dihydropteroate + diphosphate
- FolC, Folylpolyglutamate synthase/Dihydrofolate synthase (COG0285; EC 6.3.2.12;EC 6.3.2.17): IMCC21906_RS11325 (WP_047012257.1, 427 aa)
  7,8-dihydropteroate + L-glutamate + ATP = 7,8-dihydrofolate + ADP + phosphate + H(+); (6S)-5,6,7,8-tetrahydrofolyl-(gamma-L-Glu)(n) + L-glutamate + ATP = (6S)-5,6,7,8-tetrahydrofolyl-(gamma-L-Glu)(n+1) + ADP + phosphate + H(+)
- FolA, Dihydrofolate reductase (COG0262; EC 1.5.1.3): IMCC21906_RS03900 (WP_047011081.1, 178 aa)
  (6S)-5,6,7,8-tetrahydrofolate + NADP(+) = 7,8-dihydrofolate + NADPH + H(+)
Not found in this genome: FolE2 (COG1469)
